(R)-mevalonate degradation in Marinifilum breve

Class: Metabolic intermediate metabolism. Proteins placed by automatic annotation (unreviewed entries).

Sub-pathway: (S)-3-hydroxy-3-methylglutaryl-CoA from (R)-mevalonate
Step 1 of 1: hydroxymethylglutaryl-CoA reductase (EC 1.1.1.88). Genes: DF185_17860 (A0A2V3ZUB6)
  (R)-mevalonate + 2 NAD(+) + CoA = (3S)-3-hydroxy-3-methylglutaryl-CoA + 2 NADH + 2 H(+) [RHEA:14833]
